Organism: Lentilactobacillus parabuchneri. Proteins placed by automatic annotation (unreviewed entries).

Sub-pathway: (S)-dihydroorotate from bicarbonate
Step 1 of 3: carbamoyl-phosphate synthase (glutamine-hydrolyzing) (EC 6.3.5.5); glutaminase (EC 3.5.1.2). Genes: carA (FAM23169_02343, A0A1X1FC28), carA (FAM23169_00664, A0A1X1FGJ6)
  hydrogencarbonate + L-glutamine + 2 ATP + H2O = carbamoyl phosphate + L-glutamate + 2 ADP + phosphate + 2 H(+) [RHEA:18633]
  L-glutamine + H2O = L-glutamate + NH4(+) [RHEA:15889]
Step 2 of 3: aspartate carbamoyltransferase (EC 2.1.3.2). Genes: pyrB (FAM23169_00662, A0A1X1FGK7)
  carbamoyl phosphate + L-aspartate = N-carbamoyl-L-aspartate + phosphate + H(+) [RHEA:20013]
Step 3 of 3: dihydroorotase (EC 3.5.2.3). Genes: pyrC (FAM23169_00661, A0A1X1FGK2)
  (S)-dihydroorotate + H2O = N-carbamoyl-L-aspartate + H(+) [RHEA:24296]

Sub-pathway: UMP from orotate
Step 1 of 2: orotate phosphoribosyltransferase (EC 2.4.2.10). Genes: pyrE (FAM23169_00533, A0A1X1FGN8)
  orotidine 5'-phosphate + diphosphate = orotate + 5-phospho-alpha-D-ribose 1-diphosphate [RHEA:10380]
Step 2 of 2: orotidine-5'-phosphate decarboxylase (EC 4.1.1.23). Genes: pyrF (FAM23169_00534, A0A1X1FGP0)
  orotidine 5'-phosphate + H(+) = UMP + CO2 [RHEA:11596]

Not placed at a step:
Member: dihydroorotate oxidase (fumarate) (EC 1.3.98.1). Genes: pyrD (FAM23169_00532, A0A1X1FGQ4)
  (S)-dihydroorotate + fumarate = orotate + succinate [RHEA:30059]
  (S)-dihydroorotate + A = orotate + AH2 [RHEA:18073]

Pathway: UMP biosynthesis via de novo pathway (pyrimidine metabolism) in Lentilactobacillus parabuchneri.
